# Protein biosynthesis > ribosome biogenesis > small ribosomal subunit (SSU) > SSU processome > pre-40S ribosomal subunit nuclear assembly > assembly factor (UTP14)

Organism: Solanum lycopersicum
Source: MapMan bin assignment (PLAZA 5.0)

Genes assigned to this bin (1):
- LOC101245392 (uncharacterized LOC101245392)

Identifier: 17.1.3.2.1.11
Parent bin: Protein biosynthesis > ribosome biogenesis > small ribosomal subunit (SSU) > SSU processome > pre-40S ribosomal subunit nuclear assembly
